# Aminoacyl-tRNA biosynthesis - Halostagnicola larsenii
KEGG pathway hlr00970
Organism: Halostagnicola larsenii (Prokaryotes > Archaea > Methanobacteriota > Halostagnicola)
The steps and any description are KEGG's general ones. This genome's genes are matched to them by orthology.
Class: Genetic Information Processing > Translation

Reactions:
L-Tyrosine => L-Tyrosyl-tRNA(Tyr). ATP + L-Tyrosine + tRNA(Tyr) <=> AMP + Diphosphate + L-Tyrosyl-tRNA(Tyr) (R02918, EC 6.1.1.1). Catalysed by tyrosyl-tRNA synthetase: HALLA_13030.
L-Alanine => L-Alanyl-tRNA. ATP + L-Alanine + tRNA(Ala) <=> AMP + Diphosphate + L-Alanyl-tRNA (R03038, EC 6.1.1.7). Catalysed by alanyl-tRNA synthetase: HALLA_14695, alaS (HALLA_19180).
L-Arginine => L-Arginyl-tRNA(Arg). ATP + L-Arginine + tRNA(Arg) <=> AMP + Diphosphate + L-Arginyl-tRNA(Arg) (R03646, EC 6.1.1.19). Catalysed by arginyl-tRNA synthetase: HALLA_16870.
L-Aspartate => L-Aspartyl-tRNA(Asn). ATP + L-Aspartate + tRNA(Asn) <=> AMP + Diphosphate + L-Aspartyl-tRNA(Asn) (R03647, EC 6.1.1.23). Catalysed by nondiscriminating aspartyl-tRNA synthetase: aspC (HALLA_12915).
L-Asparaginyl-tRNA(Asn) => L-Aspartyl-tRNA(Asn). L-Asparaginyl-tRNA(Asn) + L-Glutamate + Orthophosphate + ADP <=> L-Aspartyl-tRNA(Asn) + L-Glutamine + ATP + H2O (R04212, EC 6.3.5.6). Catalysed by aspartyl-tRNA(Asn)/glutamyl-tRNA(Gln) amidotransferase subunit A: HALLA_11485; aspartyl-tRNA(Asn)/glutamyl-tRNA(Gln) amidotransferase subunit B: HALLA_07535; aspartyl-tRNA(Asn)/glutamyl-tRNA(Gln) amidotransferase subunit C: HALLA_11480.
L-Cysteine => L-Cysteinyl-tRNA(Cys). ATP + L-Cysteine + tRNA(Cys) <=> AMP + Diphosphate + L-Cysteinyl-tRNA(Cys) (R03650, EC 6.1.1.16). Catalysed by cysteinyl-tRNA synthetase: HALLA_12325.
Glutaminyl-tRNA => L-Glutamyl-tRNA(Gln). Glutaminyl-tRNA + L-Glutamate + Orthophosphate + ADP <=> L-Glutamyl-tRNA(Gln) + L-Glutamine + ATP + H2O (R03905, EC 6.3.5.7). Catalysed by aspartyl-tRNA(Asn)/glutamyl-tRNA(Gln) amidotransferase subunit A: HALLA_11485; aspartyl-tRNA(Asn)/glutamyl-tRNA(Gln) amidotransferase subunit B: HALLA_07535; aspartyl-tRNA(Asn)/glutamyl-tRNA(Gln) amidotransferase subunit C: HALLA_11480; glutamyl-tRNA(Gln) amidotransferase subunit E: HALLA_12365; glutamyl-tRNA(Gln) amidotransferase subunit D: HALLA_07020.
Glycine => Glycyl-tRNA(Gly). ATP + Glycine + tRNA(Gly) <=> AMP + Diphosphate + Glycyl-tRNA(Gly) (R03654, EC 6.1.1.14). Catalysed by glycyl-tRNA synthetase: HALLA_19595.
L-Histidine => L-Histidyl-tRNA(His). ATP + L-Histidine + tRNA(His) <=> AMP + Diphosphate + L-Histidyl-tRNA(His) (R03655, EC 6.1.1.21). Catalysed by histidyl-tRNA synthetase: HALLA_17785.
L-Isoleucine => L-Isoleucyl-tRNA(Ile). ATP + L-Isoleucine + tRNA(Ile) <=> AMP + Diphosphate + L-Isoleucyl-tRNA(Ile) (R03656, EC 6.1.1.5). Catalysed by isoleucyl-tRNA synthetase: HALLA_04805.
L-Leucine => L-Leucyl-tRNA. ATP + L-Leucine + tRNA(Leu) <=> AMP + Diphosphate + L-Leucyl-tRNA (R03657, EC 6.1.1.4). Catalysed by leucyl-tRNA synthetase: HALLA_09095, HALLA_19055.
L-Lysine => L-Lysyl-tRNA. ATP + L-Lysine + tRNA(Lys) <=> AMP + Diphosphate + L-Lysyl-tRNA (R03658, EC 6.1.1.6). Catalysed by lysyl-tRNA synthetase, class I: HALLA_17835.
L-Methionine => L-Methionyl-tRNA. ATP + L-Methionine + tRNA(Met) <=> AMP + Diphosphate + L-Methionyl-tRNA (R03659, EC 6.1.1.10). Catalysed by methionyl-tRNA synthetase: HALLA_07890.
L-Methionyl-tRNA + 10-Formyltetrahydrofolate <=> Tetrahydrofolate + N-Formylmethionyl-tRNA (R03940, EC 2.1.2.9). Catalysed by methionyl-tRNA formyltransferase: HALLA_15900.
L-Phenylalanine => L-Phenylalanyl-tRNA(Phe). ATP + L-Phenylalanine + tRNA(Phe) <=> AMP + Diphosphate + L-Phenylalanyl-tRNA(Phe) (R03660, EC 6.1.1.20). Catalysed by phenylalanyl-tRNA synthetase alpha chain: HALLA_19100; phenylalanyl-tRNA synthetase beta chain: HALLA_19095.
L-Proline => L-Prolyl-tRNA(Pro). ATP + L-Proline + tRNA(Pro) <=> AMP + Diphosphate + L-Prolyl-tRNA(Pro) (R03661, EC 6.1.1.15). Catalysed by prolyl-tRNA synthetase: HALLA_17410.
L-Serine => L-Seryl-tRNA(Ser). ATP + L-Serine + tRNA(Ser) <=> AMP + Diphosphate + L-Seryl-tRNA(Ser) (R03662, EC 6.1.1.11). Catalysed by seryl-tRNA synthetase: HALLA_05220.
L-Threonine => L-Threonyl-tRNA(Thr). ATP + L-Threonine + tRNA(Thr) <=> AMP + Diphosphate + L-Threonyl-tRNA(Thr) (R03663, EC 6.1.1.3). Catalysed by threonyl-tRNA synthetase: HALLA_07370.
L-Tryptophan => L-Tryptophanyl-tRNA(Trp). ATP + L-Tryptophan + tRNA(Trp) <=> AMP + Diphosphate + L-Tryptophanyl-tRNA(Trp) (R03664, EC 6.1.1.2). Catalysed by tryptophanyl-tRNA synthetase: HALLA_19105, HALLA_19155.
L-Valine => L-Valyl-tRNA(Val). ATP + L-Valine + tRNA(Val) <=> AMP + Diphosphate + L-Valyl-tRNA(Val) (R03665, EC 6.1.1.9). Catalysed by valyl-tRNA synthetase: HALLA_16950.
L-Aspartate => L-Aspartyl-tRNA(Asp). tRNA(Asp) + L-Aspartate + ATP <=> L-Aspartyl-tRNA(Asp) + Diphosphate + AMP (R05577, EC 6.1.1.23). Catalysed by nondiscriminating aspartyl-tRNA synthetase: aspC.
L-Glutamate => L-Glutamyl-tRNA(Glu). tRNA(Glu) + L-Glutamate + ATP <=> L-Glutamyl-tRNA(Glu) + Diphosphate + AMP (R05578, EC 6.1.1.17). Catalysed by glutamyl-tRNA synthetase: HALLA_13940.
L-Serine => L-Seryl-tRNA(Sec). ATP + L-Serine + tRNA(Sec) <=> AMP + Diphosphate + L-Seryl-tRNA(Sec) (R08218, EC 6.1.1.11). Catalysed by seryl-tRNA synthetase: HALLA_05220.

Other genes on the map:
HALLA_09720: tRNA-Ala [K14218]
HALLA_12465: tRNA-Ala [K14218]
HALLA_17555: tRNA-Ala [K14218]
HALLA_18545: tRNA-Ala [K14218]
HALLA_05405: tRNA-Arg [K14219]
HALLA_06315: tRNA-Arg [K14219]
HALLA_09210: tRNA-Arg [K14219]
HALLA_10015: tRNA-Arg [K14219]
HALLA_06290: tRNA-Asn [K14220]
HALLA_05150: tRNA-Asp [K14221]
HALLA_05160: tRNA-Asp [K14221]
HALLA_18530: tRNA-Cys [K14222]
HALLA_09075: tRNA-Gln [K14223]
HALLA_19505: tRNA-Gln [K14223]
HALLA_13545: tRNA-Glu [K14224]
HALLA_14020: tRNA-Glu [K14224]
HALLA_09925: tRNA-Gly [K14225]
HALLA_15460: tRNA-Gly [K14225]
HALLA_06170: tRNA-His [K14226]
HALLA_05560: tRNA-Ile [K14227]
HALLA_06470: tRNA-Leu [K14228]
HALLA_13080: tRNA-Leu [K14228]
HALLA_13870: tRNA-Leu [K14228]
HALLA_14705: tRNA-Leu [K14228]
HALLA_15380: tRNA-Leu [K14228]
HALLA_11055: tRNA-Lys [K14229]
HALLA_18520: tRNA-Lys [K14229]
HALLA_05755: tRNA-Met [K14230]
HALLA_08050: tRNA-Met [K14230]
HALLA_15620: tRNA-Met [K14230]
HALLA_06075: tRNA-Phe [K14231]
HALLA_05645: tRNA-Pro [K14232]
HALLA_08110: tRNA-Pro [K14232]
HALLA_15700: tRNA-Pro [K14232]
HALLA_10820: tRNA-Ser [K14233]
HALLA_13845: tRNA-Ser [K14233]
HALLA_14170: tRNA-Ser [K14233]
HALLA_16700: tRNA-Ser [K14233]
HALLA_06230: tRNA-Thr [K14234]
HALLA_08340: tRNA-Thr [K14234]
HALLA_10890: tRNA-Thr [K14234]
HALLA_14400: tRNA-Trp [K14235]
HALLA_15835: tRNA-Tyr [K14236]
HALLA_06065: tRNA-Val [K14237]
HALLA_14600: tRNA-Val [K14237]
HALLA_15745: tRNA-Val [K14237]
